Protein biosynthesis > organelle machinery > mitochondrial ribosome > large ribosomal subunit proteome > component mtRPL28
Lotus japonicus, MapMan bin assignment (PLAZA 5.0)

Identifier: 17.7.1.1.25
Parent bin: Protein biosynthesis > organelle machinery > mitochondrial ribosome > large ribosomal subunit proteome

Genes assigned to this bin (2):
- Lj3g0002799
- Lj3g0015990
